A KEGG organism pathway
Organism: Bacillus smithii (Prokaryotes > Bacteria > Bacilli > Bacillus)
Derived from the reference map by orthology, which does not show that the pathway is active here.

Reactions:
* 3-Hydroxy-3-(4-methylpent-3-en-1-yl)glutaryl-CoA => 7-Methyl-3-oxo-6-octenoyl-CoA. 3-Hydroxy-3-(4-methylpent-3-en-1-yl)glutaryl-CoA <=> 7-Methyl-3-oxo-6-octenoyl-CoA + Acetate (R08090, EC 4.1.3.4). Catalysed by hydroxymethylglutaryl-CoA lyase: BSM4216_3147.
* 7-Methyl-3-oxo-6-octenoyl-CoA => 5-Methylhex-4-enoyl-CoA. 7-Methyl-3-oxo-6-octenoyl-CoA + CoA <=> 5-Methylhex-4-enoyl-CoA + Acetyl-CoA (R08091, EC 2.3.1.16). Catalysed by acetyl-CoA acyltransferase: BSM4216_3124.
* 5-Methyl-3-oxo-4-hexenoyl-CoA => 3-Methylcrotonyl-CoA. 5-Methyl-3-oxo-4-hexenoyl-CoA + CoA <=> 3-Methylcrotonyl-CoA + Acetyl-CoA (R08095, EC 2.3.1.16). Catalysed by acetyl-CoA acyltransferase: BSM4216_3124.

The pathway described above: Pinene, camphor and geraniol degradation - Bacillus smithii
KEGG pathway bsm00907
Class: Metabolism > Metabolism of terpenoids and polyketides
